Organism: Qipengyuania gaetbuli. Proteins placed by automatic annotation (unreviewed entries).

Other members. Genes: lspA (GRI42_11830, A0A844Y3V1)

Pathway: lipoprotein biosynthesis (signal peptide cleavage) (protein modification) in Qipengyuania gaetbuli.
